A KEGG organism pathway
Organism: Nocardioides seonyuensis (Prokaryotes > Bacteria > Actinomycetota > Nocardioides)
Projected from a reference pathway through KEGG orthologs, so not all of it need apply to this organism.
Only part of this genome's gene assignments is listed here.

## Reactions
* cis-4-Hydroxy-D-proline => 1-Pyrroline-4-hydroxy-2-carboxylate. cis-4-Hydroxy-D-proline + Oxygen <=> 1-Pyrroline-4-hydroxy-2-carboxylate + Hydrogen peroxide (R04221, EC 1.4.3.3). Catalysed by D-amino-acid oxidase: EXE58_14290.
* D-Ornithine => 5-Amino-2-oxopentanoic acid. D-Ornithine + H2O + Oxygen <=> 5-Amino-2-oxopentanoic acid + Ammonia + Hydrogen peroxide (R02457, EC 1.4.3.3). Catalysed by D-amino-acid oxidase: EXE58_14290.
* D-Arginine => 5-Guanidino-2-oxopentanoate. D-Arginine + H2O + Oxygen <=> 5-Guanidino-2-oxopentanoate + Ammonia + Hydrogen peroxide (R02923, EC 1.4.3.3). Catalysed by D-amino-acid oxidase: EXE58_14290.
* L-Alanine <=> D-Alanine (R00401, EC 5.1.1.1). Catalysed by alanine racemase: EXE58_03830.
* D-Alanine => D-Alanyl-D-alanine. ATP + 2 D-Alanine <=> ADP + Orthophosphate + D-Alanyl-D-alanine (R01150, EC 6.3.2.4). Catalysed by D-alanine-D-alanine ligase: EXE58_01065.
* L-Aspartate <=> D-Aspartate (R00491, EC 5.1.1.13). Catalysed by aspartate racemase: EXE58_04695.
* D-Glutamine => D-Glutamate. D-Glutamine + H2O <=> D-Glutamate + Ammonia (R01579, EC 3.5.1.2). Catalysed by phosphoribosylformylglycinamidine synthase subunit PurQ / glutaminase: purQ (EXE58_10125).
* D-Glutamate => UDP-N-acetylmuramoyl-L-alanyl-D-glutamate. ATP + UDP-N-acetylmuramoyl-L-alanine + D-Glutamate <=> ADP + Orthophosphate + UDP-N-acetylmuramoyl-L-alanyl-D-glutamate (R02783, EC 6.3.2.9). Catalysed by UDP-N-acetylmuramoylalanine--D-glutamate ligase: EXE58_00100, EXE58_19290.
* L-Glutamate <=> D-Glutamate (R00260, EC 5.1.1.3). Catalysed by glutamate racemase: EXE58_02070.
* D-Phenylalanine => Phenylpyruvate. D-Phenylalanine + H2O + Quinone <=> Phenylpyruvate + Ammonia + Hydroquinone (R01374, EC 1.4.5.1). Catalysed by D-amino-acid dehydrogenase: EXE58_04360.
* D-Proline => 1-Pyrroline-2-carboxylate. D-Proline + Oxygen <=> 1-Pyrroline-2-carboxylate + Hydrogen peroxide (R02894, EC 1.4.3.3). Catalysed by D-amino-acid oxidase: EXE58_14290.
* LL-2,6-Diaminoheptanedioate <=> meso-2,6-Diaminoheptanedioate (R02735, EC 5.1.1.7). Catalysed by diaminopimelate epimerase: EXE58_11670.
* meso-2,6-Diaminoheptanedioate => L-Lysine. meso-2,6-Diaminoheptanedioate <=> L-Lysine + CO2 (R00451, EC 4.1.1.20). Catalysed by diaminopimelate decarboxylase: lysA (EXE58_14155).
* D-Lysine <=> (2R,5S)-2,5-Diaminohexanoate (R02852, EC 5.4.3.3). Catalysed by beta-lysine 5,6-aminomutase alpha subunit: EXE58_17600; beta-lysine 5,6-aminomutase beta subunit: EXE58_17595.

Name of this pathway: D-Amino acid metabolism - Nocardioides seonyuensis
KEGG pathway nsn00470
Class: Metabolism > Metabolism of other amino acids
